Organism: Lonicera japonica
Source: MapMan bin assignment (PLAZA 5.0)

Genes assigned to this bin (3):
- Lju41C6G5
- Lj4C116G26
- Lj8A736G30

MapMan bin: External stimuli response > temperature > heat response > organellar chaperone (Clp-p/Clp-m)
Identifier: 26.4.2.4
Parent bin: External stimuli response > temperature > heat response
